NUCB2
Organism: Homo sapiens

Predicted complexes listed under this subunit:
- NUCB2, NUCB1, PRXL2B [hu.MAP3]
- ZNF280A, NUCB2, TREM2 [hu.MAP3]